MapMan bin: Lipid metabolism > fatty acid biosynthesis > citrate shuttle > ATP-dependent citrate lyase heterodimer > alpha chain
Species: Erigeron canadensis
Database: MapMan bin assignment (PLAZA 5.0)
Identifier: 5.1.1.2.1
Parent bin: Lipid metabolism > fatty acid biosynthesis > citrate shuttle > ATP-dependent citrate lyase heterodimer

Genes assigned to this bin (2):
- ECA234G3088
- ECA246G2900
